Ascorbate and aldarate metabolism - Acidiferrobacter thiooxydans
KEGG pathway aty00053
Organism: Acidiferrobacter thiooxydans (Prokaryotes > Bacteria > other Gammaproteobacteria > Acidiferrobacter)
Genes are placed on KEGG's reference pathway by orthology. The organism may not use every step.
Only part of this genome's gene assignments is listed here.
Class: Metabolism > Carbohydrate metabolism

UDP-GlcA/GalA biosynthesis, UDP-Glc => UDP-GlcA => UDP-GalA (module M00999, complete in this genome)
(1) UDP-glucose => UDP-glucuronate. UDP-glucose + H2O + 2 NAD+ <=> UDP-glucuronate + 2 NADH + 2 H+ (R00286, EC 1.1.1.22). Catalysed by UDPglucose 6-dehydrogenase: A9R16_000935.
(2) UDP-glucuronate <=> UDP-D-galacturonate (R01385, EC 5.1.3.6). Catalysed by UDP-glucuronate 4-epimerase: A9R16_005055.

Further reactions
  L-Gulonate <=> L-Gulono-1,4-lactone. L-Gulono-1,4-lactone + H2O <=> L-Gulonate (R02933, EC 3.1.1.17). Catalysed by gluconolactonase: A9R16_011050.

Modules complete in this genome
  UDP-GlcA/GalA biosynthesis, UDP-Glc => UDP-GlcA => UDP-GalA (M00999)
